LPS O-antigen biosynthesis in Gilliamella apis

Class: Bacterial outer membrane biogenesis. Proteins placed by automatic annotation (unreviewed entries).

Member: dTDP-4-dehydrorhamnose reductase (EC 1.1.1.133). Genes: rfbD (DKK78_04215, A0A2V4DT08)
  dTDP-beta-L-rhamnose + NADP(+) = dTDP-4-dehydro-beta-L-rhamnose + NADPH + H(+) [RHEA:21796]
